GMP biosynthesis in Acinetobacter brisouii CIP 110357

Class: Purine metabolism. Proteins placed by automatic annotation (unreviewed entries).

Sub-pathway: GMP from XMP (L-Gln route)
Step 1 of 1: GMP synthase (glutamine-hydrolyzing) (EC 6.3.5.2). Genes: guaA (P255_02439, V2UKG3)
  XMP + L-glutamine + ATP + H2O = GMP + L-glutamate + AMP + diphosphate + 2 H(+) [RHEA:11680]
